One subsystem of EMBL GEMs Polymorphum gilvum SL003B 26A1, a genome-scale metabolic model of Polymorphum gilvum SL003B 26A1: 3 reactions and 5 genes.
The model file names no subsystems; reactions are grouped by the subsystem or pathway that their identifiers have in BiGG, VMH, KEGG or MetaCyc, so a group may be only a fragment of its pathway.

1. Acyl-CoA dehydrogenase (butanoyl-CoA), EC 1.3.99.2
   Crotonoyl-CoA + H+ + Nicotinamide adenine dinucleotide - reduced => Butanoyl-CoA + Nicotinamide adenine dinucleotide  (cytosol)
   Genes: WP_013651826.1 or WP_013652653.1

2. Acyl-CoA dehydrogenase (hexanoyl-CoA), EC 1.3.1.44
   H+ + Trans-Hex-2-enoyl-CoA + Nicotinamide adenine dinucleotide - reduced => Hexanoyl-CoA (n-C6:0CoA) + Nicotinamide adenine dinucleotide  (cytosol)
   Genes: WP_013652653.1

3. Fatty acid  CoA ligase  tetradecanoate
   ATP + Coenzyme A + Tetradecanoate (n-C14:0) => AMP + Diphosphate + Tetradecanoyl-CoA (n-C14:0CoA)  (cytosol)
   Genes: WP_013651294.1 or WP_013653809.1 or WP_049792561.1

Genes: WP_013651826.1, WP_013652653.1, WP_013651294.1, WP_013653809.1, WP_049792561.1

Subsystem: Fatty Acid Degradation